# Tuba1a
Organism: Rattus norvegicus (translated from human by orthology)
Identifier: P68370
Protein name: Tubulin alpha-1A chain

Regulation collected from pathway and interaction resources:
- Acetylation at Lys40 by Atat1 [SIGNOR; PMID 29703898]